CTP biosynthesis via salvage pathway in Heterostelium album PN500

Class: Pyrimidine metabolism. Proteins placed by automatic annotation (unreviewed entries).

Sub-pathway: CTP from cytidine
Step 1 of 3: uridine/cytidine kinase (EC 2.7.1.48). Genes: udkB (PPL_08831, D3BJV1)
  cytidine + ATP = CMP + ADP + H(+) [RHEA:24674]
  uridine + ATP = UMP + ADP + H(+) [RHEA:16825]
